# Vitamin B6 metabolism - Spathaspora passalidarum
KEGG pathway spaa00750
Organism: Spathaspora passalidarum (Eukaryotes > Fungi > Ascomycetes > Pichiomycetes)
Projected from a reference pathway through KEGG orthologs, so not all of it need apply to this organism.
Class: Metabolism > Metabolism of cofactors and vitamins

## Reactions
- 2-Oxo-3-hydroxy-4-phosphobutanoate <=> O-Phospho-4-hydroxy-L-threonine. O-Phospho-4-hydroxy-L-threonine + 2-Oxoglutarate <=> 2-Oxo-3-hydroxy-4-phosphobutanoate + L-Glutamate (R05085, EC 2.6.1.52). Catalysed by phosphoserine aminotransferase: SPAPADRAFT_60393.
- Pyridoxine phosphate => Pyridoxal phosphate. Pyridoxine phosphate + Oxygen <=> Hydrogen peroxide + Pyridoxal phosphate (R00278, EC 1.4.3.5). Catalysed by pyridoxamine 5'-phosphate oxidase: SPAPADRAFT_70362, SPAPADRAFT_63482.
- D-Ribose 5-phosphate + D-Glyceraldehyde 3-phosphate + L-Glutamine => Pyridoxal phosphate. D-Ribose 5-phosphate + D-Glyceraldehyde 3-phosphate + L-Glutamine <=> Pyridoxal phosphate + L-Glutamate + 3 H2O + Orthophosphate (R10089, EC 4.3.3.6). Catalysed by pyridoxal 5'-phosphate synthase pdxS subunit: PDX1 (SPAPADRAFT_47954); pyridoxal 5'-phosphate synthase pdxT subunit: SPAPADRAFT_58017.
- O-Phospho-4-hydroxy-L-threonine => 4-Hydroxy-L-threonine. O-Phospho-4-hydroxy-L-threonine + H2O <=> 4-Hydroxy-L-threonine + Orthophosphate (R05086, EC 4.2.3.1). Catalysed by threonine synthase: SPAPADRAFT_61210.
- Pyridoxine <=> Pyridoxal. Pyridoxine + NADP+ <=> Pyridoxal + NADPH + H+ (R01708, EC 1.1.1.65). Catalysed by pyridoxine 4-dehydrogenase: SPAPADRAFT_147250, SPAPADRAFT_59167.
- Pyridoxal => Pyridoxal phosphate. ATP + Pyridoxal <=> ADP + Pyridoxal phosphate (R00174, EC 2.7.1.35). Catalysed by pyridoxine kinase: SPAPADRAFT_63241, SPAPADRAFT_58523.
- Pyridoxine <=> Pyridoxal. Pyridoxine + Oxygen <=> Pyridoxal + Hydrogen peroxide (R01711, EC 1.4.3.5). Catalysed by pyridoxamine 5'-phosphate oxidase: SPAPADRAFT_70362, SPAPADRAFT_63482.
- Pyridoxine => Pyridoxine phosphate. ATP + Pyridoxine <=> ADP + Pyridoxine phosphate (R01909, EC 2.7.1.35). Catalysed by pyridoxine kinase: SPAPADRAFT_63241, SPAPADRAFT_58523.
- Pyridoxamine phosphate => Pyridoxal phosphate. Pyridoxamine phosphate + H2O + Oxygen <=> Pyridoxal phosphate + Ammonia + Hydrogen peroxide (R00277, EC 1.4.3.5). Catalysed by pyridoxamine 5'-phosphate oxidase: SPAPADRAFT_70362, SPAPADRAFT_63482.
- Pyridoxamine <=> Pyridoxal. Pyridoxamine + H2O + Oxygen <=> Pyridoxal + Ammonia + Hydrogen peroxide (R01710, EC 1.4.3.5). Catalysed by pyridoxamine 5'-phosphate oxidase: SPAPADRAFT_70362, SPAPADRAFT_63482.
- Pyridoxamine => Pyridoxamine phosphate. ATP + Pyridoxamine <=> ADP + Pyridoxamine phosphate (R02493, EC 2.7.1.35). Catalysed by pyridoxine kinase: SPAPADRAFT_63241, SPAPADRAFT_58523.

## Modules complete in this genome
- Pyridoxal phosphate biosynthesis, R5P + glyceraldehyde-3P + glutamine => pyridoxal-P (M00916)
